# Glycerolipid metabolism - Trichoderma reesei RUT C-30
KEGG pathway trr00561
Organism: Trichoderma reesei RUT C-30 (Eukaryotes > Fungi > Ascomycetes > Sordariomycetes)
The steps and any description are KEGG's general ones. This genome's genes are matched to them by orthology.
Class: Metabolism > Lipid metabolism

Triacylglycerol biosynthesis (module M00089, complete in this genome):
Step 1: sn-Glycerol 3-phosphate => 1-Acyl-sn-glycerol 3-phosphate. sn-Glycerol 3-phosphate + Acyl-CoA <=> 1-Acyl-sn-glycerol 3-phosphate + CoA (R00851, EC 2.3.1.15). Catalysed by glycerol-3-phosphate O-acyltransferase / dihydroxyacetone phosphate acyltransferase: M419DRAFT_83094.
Step 2: 1-Acyl-sn-glycerol 3-phosphate => Phosphatidate. Phosphatidate + CoA <=> 1-Acyl-sn-glycerol 3-phosphate + Acyl-CoA (R02241, EC 2.3.1.51). Catalysed by lysophosphatidate acyltransferase: M419DRAFT_80522; lysophospholipid acyltransferase: M419DRAFT_105081; TAG lipase / steryl ester hydrolase / phospholipase A2 / LPA acyltransferase: M419DRAFT_135659; 1-acylglycerol-3-phosphate O-acyltransferase: M419DRAFT_26039.
Step 3: Phosphatidate => 1,2-Diacyl-sn-glycerol. Phosphatidate + H2O <=> 1,2-Diacyl-sn-glycerol + Orthophosphate (R02239, EC 3.1.3.4). Catalysed by phosphatidate phosphatase LPIN: M419DRAFT_100800; diacylglycerol diphosphate phosphatase / phosphatidate phosphatase: M419DRAFT_12733.
Step 4: 1,2-Diacyl-sn-glycerol => Triacylglycerol. Triacylglycerol + CoA <=> 1,2-Diacyl-sn-glycerol + Acyl-CoA (R02251, EC 2.3.1.20). Catalysed by diacylglycerol O-acyltransferase 1: M419DRAFT_81078.

Acylglycerol degradation (module M00098, complete in this genome):
Step 1: Triacylglycerol => 1,2-Diacyl-sn-glycerol. Triacylglycerol + H2O <=> 1,2-Diacyl-sn-glycerol + Fatty acid (R02250, EC 3.1.1.3). Catalysed by triacylglycerol lipase: M419DRAFT_87447; TAG lipase / steryl ester hydrolase / phospholipase A2 / LPA acyltransferase: M419DRAFT_135659; TAG lipase / lysophosphatidylethanolamine acyltransferase: M419DRAFT_93893; lipase ATG15: M419DRAFT_104692.
Step 2: 1,2-Diacyl-sn-glycerol => 1-Acylglycerol. 1,2-Diacyl-sn-glycerol + H2O <=> 1-Acylglycerol + Fatty acid (R02687, EC 3.1.1.3). Catalysed by triacylglycerol lipase: M419DRAFT_87447; TAG lipase / steryl ester hydrolase / phospholipase A2 / LPA acyltransferase: M419DRAFT_135659; TAG lipase / lysophosphatidylethanolamine acyltransferase: M419DRAFT_93893; lipase ATG15: M419DRAFT_104692.
Step 3: 1-Acylglycerol => Glycerol. 1-Acylglycerol + H2O <=> Glycerol + Fatty acid (R01351, EC 3.1.1.23). Catalysed by acylglycerol lipase: M419DRAFT_85784; acylglycerol lipase: M419DRAFT_85044.

Further reactions:
sn-Glycerol 3-phosphate => Glycerol. sn-Glycerol 3-phosphate + H2O <=> Glycerol + Orthophosphate (R00841, EC 3.1.3.21). Catalysed by glycerol-1-phosphatase: M419DRAFT_75045.
Glycerol => sn-Glycerol 3-phosphate. ATP + Glycerol <=> ADP + sn-Glycerol 3-phosphate (R00847, EC 2.7.1.30). Catalysed by glycerol kinase: M419DRAFT_92333.
Digalactosyl-diacylglycerol => 1,2-Diacyl-3-beta-D-galactosyl-sn-glycerol. Digalactosyl-diacylglycerol + H2O <=> 1,2-Diacyl-3-beta-D-galactosyl-sn-glycerol + D-Galactose (R04470, EC 3.2.1.22). Catalysed by alpha-galactosidase: M419DRAFT_12566, M419DRAFT_32557, M419DRAFT_58886, M419DRAFT_6433, M419DRAFT_71638, M419DRAFT_84246, M419DRAFT_91133.
1,2-Diacyl-sn-glycerol => Triacylglycerol. Phospholipid + 1,2-Diacyl-sn-glycerol <=> Lysophospholipid + Triacylglycerol (R05333, EC 2.3.1.158). Catalysed by phospholipid:diacylglycerol acyltransferase: M419DRAFT_98582.
Glycerone => Glycerone phosphate. ATP + Glycerone <=> ADP + Glycerone phosphate (R01011, EC 2.7.1.29). Catalysed by triose/dihydroxyacetone kinase / FAD-AMP lyase (cyclizing): M419DRAFT_130671, M419DRAFT_26548, M419DRAFT_36354.
D-Glyceraldehyde <=> D-Glycerate. D-Glyceraldehyde + NAD+ + H2O <=> D-Glycerate + NADH + H+ (R01752, EC 1.2.1.3). Catalysed by aldehyde dehydrogenase (NAD+): M419DRAFT_102498, M419DRAFT_24878, M419DRAFT_35855, M419DRAFT_77442.
D-Glycerate => 3-Phospho-D-glycerate. ATP + D-Glycerate <=> ADP + 3-Phospho-D-glycerate (R01514, EC 2.7.1.31). Catalysed by D-glycerate 3-kinase: M419DRAFT_72132.
Glycerol <=> D-Glyceraldehyde. Glycerol + NADP+ <=> D-Glyceraldehyde + NADPH + H+ (R01041, EC 1.1.1.2). Catalysed by alcohol dehydrogenase (NADP+): M419DRAFT_111190, M419DRAFT_141501, M419DRAFT_74496.

Compounds on the reference map, across all species:
UDP-glucose; Acyl-CoA; sn-Glycerol 3-phosphate; D-Glucose 1-phosphate; Glycerone phosphate; Glycerol; Fatty acid; Acyl-[acyl-carrier protein]; Glycerone; 3-Phospho-D-glycerate; D-Glycerate; Phosphatidate; Triacylglycerol; D-Glyceraldehyde; 2-Phospho-D-glycerate; 1,2-Diacyl-sn-glycerol; 1-Acyl-sn-glycerol 3-phosphate; 3-Hydroxypropanal; 1-Acylglycerol; Acyl phosphate; Propane-1,3-diol; 1,2-Diacyl-3-beta-D-galactosyl-sn-glycerol; 3-D-Glucosyl-1,2-diacylglycerol; 2-Acyl-3-O-(beta-D-galactosyl)-sn-glycerol; 1,2-Diacyl-3-[3-(alpha-D-N-acetylneuraminyl)-beta-D-galactosyl]-sn-glycerol; 3-beta-D-Galactosyl-sn-glycerol; Digalactosyl-diacylglycerol; Acyl1-monogalactosyl-diacylglycerol; Diglucosyldiacylglycerol; Glycerophosphoglycoglycerolipid; Lipoteichoic acid; 1,2-Diacyl-3-alpha-D-glucosyl-sn-glycerol; alpha-Kojibiosyldiacylglycerol; UDP-6-sulfoquinovose; Sulfoquinovosyldiacylglycerol; Glycerophosphoglycoglycerolipid; Lipoteichoic acid; 1,2-Diacyl-3-O-[beta-D-galactosyl-(1->6)-beta-D-galactosyl]-sn-glycerol

Modules complete in this genome:
Acylglycerol degradation (M00098)
Triacylglycerol biosynthesis (M00089)

Related pathways:
Glycolysis / Gluconeogenesis; Fatty acid degradation; Glycerophospholipid metabolism
